Organism: Zoysia japonica ssp. nagirizaki
Source: MapMan bin assignment (PLAZA 5.0)

Genes assigned to this bin (3):
- Zjn_sc00036.1.g02140.1.sm.mkhc
- Zjn_sc00037.1.g00100.1.sm.mkhc
- Zjn_sc00489.1.g00010.1.sm.mkhc

MapMan bin: Protein modification > acetylation > NatA N-terminal acetylase complex > auxiliary component NAA15
Identifier: 18.2.1.2
Parent bin: Protein modification > acetylation > NatA N-terminal acetylase complex
